tRNA modification in Casimicrobium huifangae SJ-1

Genome GCF_009746125.1 (Betaproteobacteria); 40 of 67 orthologous groups present.

- DusA, tRNA-dihydrouridine synthase (COG0042; EC 1.3.1.91): FKL89_RS00490 (WP_238363449.1, 359 aa), FKL89_RS13555 (WP_272953698.1, 357 aa), FKL89_RS19135 (WP_156864313.1, 342 aa)
- MiaA, tRNA A37 N6-isopentenylltransferase MiaA (COG0324; EC 2.5.1.75): FKL89_RS01910 (WP_156861036.1, 325 aa)
- MiaB, tRNA A37 methylthiotransferase MiaB (COG0621; EC 2.8.4.3): FKL89_RS12035 (WP_156862980.1, 460 aa), FKL89_RS18140 (WP_156864130.1, 474 aa)
- TsaB, tRNA A37 threonylcarbamoyladenosine modification protein TsaB (COG1214): FKL89_RS16085 (WP_156863760.1, 246 aa)
- TsaC, tRNA A37 threonylcarbamoyladenosine synthetase subunit TsaC/SUA5/YrdC (COG0009; EC 2.7.7.87): FKL89_RS02795 (WP_156861201.1, 344 aa), FKL89_RS07595 (WP_156862189.1, 208 aa)
- TsaD, tRNA A37 threonylcarbamoyltransferase TsaD (COG0533; EC 2.3.1.234): FKL89_RS01330 (WP_156860927.1, 371 aa)
- TsaE, tRNA A37 threonylcarbamoyladenosine biosynthesis protein TsaE (COG0802): FKL89_RS10360 (WP_156862684.1, 152 aa)
- TcdA, tRNA A37 threonylcarbamoyladenosine dehydratase (COG1179): FKL89_RS04080 (WP_156864536.1, 275 aa)
- Trm11, tRNA G10 N-methylase Trm11 (COG1041; EC 2.1.1.214): FKL89_RS00635 (WP_223724529.1, 381 aa)
- TrmB, tRNA G46 N7-methylase TrmB (COG0220; EC 2.1.1.33): FKL89_RS18100 (WP_238363623.1, 237 aa)
- TrmD, tRNA G37 N-methylase TrmD (COG0336; EC 2.1.1.228): FKL89_RS16030 (WP_156863752.1, 248 aa)
- MnmA, tRNA U34 2-thiouridine synthase MnmA/TrmU, contains the PP-loop ATPase domain (COG0482; EC 2.8.1.13): FKL89_RS04215 (WP_156861589.1, 360 aa)
- MnmE, tRNA U34 5-carboxymethylaminomethyl modifying GTPase MnmE/TrmE (COG0486): FKL89_RS18980 (WP_156864284.1, 439 aa)
- MnmG, tRNA U34 5-carboxymethylaminomethyl modifying enzyme MnmG/GidA (COG0445): FKL89_RS00155 (WP_156860772.1, 661 aa)
- PcnB, tRNA nucleotidyltransferase/poly(A) polymerase (COG0617; EC 2.7.7.72): FKL89_RS13205 (WP_156863255.1, 463 aa), FKL89_RS19030 (WP_156864294.1, 414 aa)
- QueA, S-adenosylmethionine:tRNA-ribosyltransferase-isomerase (queuine synthetase) (COG0809; EC 2.4.99.17): FKL89_RS16640 (WP_156863858.1, 359 aa)
- QueC, 7-cyano-7-deazaguanine synthase (queuosine biosynthesis) (COG0603; EC 6.3.4.20): FKL89_RS04025 (WP_156861550.1, 239 aa)
- QueD, 6-pyruvoyl-tetrahydropterin synthase (COG0720; EC 4.1.2.50): FKL89_RS04035 (WP_156861554.1, 121 aa)
- QueE, 7-carboxy-7-deazaguanine synthase NrdG/QueE (COG0602; EC:4.3.99.3): FKL89_RS04030 (WP_156861552.1, 212 aa)
- QueFC, NADPH-dependent 7-cyano-7-deazaguanine reductase QueF, C-terminal domain (COG0780; EC 1.7.1.13): FKL89_RS12125 (WP_156862998.1, 146 aa)
- QueG, Epoxyqueuosine reductase QueG (queuosine biosynthesis) (COG1600; EC 1.17.99.6): FKL89_RS10355 (WP_156862683.1, 356 aa)
- SelU, tRNA 2-selenouridine synthase SelU, contains rhodanese domain (COG2603; EC 2.5.1.-): FKL89_RS18305 (WP_156864162.1, 356 aa)
- SpoU, tRNA G18 (ribose-2'-O)-methylase SpoU (COG0566; EC 2.1.1.34): FKL89_RS10810 (WP_156862763.1, 267 aa), FKL89_RS11215 (WP_156862835.1, 265 aa)
- TadA, tRNA(Arg) A34 adenosine deaminase TadA (COG0590; EC 3.5.4.33): FKL89_RS20255 (WP_156862380.1, 305 aa)
- RluF, tRNA(Tyr)-35 pseudouridylate synthase RluF (COG1187): FKL89_RS00495 (WP_162527349.1, 244 aa), FKL89_RS03130 (WP_156861264.1, 196 aa), FKL89_RS05845 (WP_156861872.1, 246 aa), FKL89_RS08650 (WP_156862377.1, 659 aa), FKL89_RS13650 (WP_156863335.1, 247 aa)
- Tgt, Queuine/archaeosine tRNA-ribosyltransferase (COG0343; EC 2.4.2.29): FKL89_RS16635 (WP_156863857.1, 370 aa)
- TilS, tRNA(Ile)-lysidine synthase TilS/MesJ or tRNA-C32 2-thiocytidine synthase TtcA (COG0037; EC 6.3.4.19;EC 2.8.1.-): FKL89_RS08430 (WP_156862335.1, 486 aa), FKL89_RS17865 (WP_156864082.1, 338 aa)
- Trm4, tRNA-C34 or C48 C5-methylase Trm4/Trm9 (COG0144; EC:2.1.1.229;EC 2.1.1.-): FKL89_RS04280 (WP_156861601.1, 412 aa), FKL89_RS20115 (WP_156864484.1, 457 aa)
- Trm7, tRNA-C32/G34 (ribose-2'-O)-methylase Trm7 (COG0293; EC 2.1.1.205): FKL89_RS05110 (WP_156861746.1, 210 aa)
- TrmA, tRNA/tmRNA/rRNA uracil-C5-methylase, TrmA/RlmC/RlmD family (COG2265; EC 2.1.1.35;EC 2.1.1.189;EC 2.1.1.190): FKL89_RS16080 (WP_156863759.1, 434 aa)
- TrmJ, tRNA-C32,U32 (ribose-2'-O)-methylase TrmJ or a related methyltransferase (COG0565; EC 2.1.1.200): FKL89_RS08040 (WP_156862267.1, 286 aa)
- Dcm, tRNA-C38 C5-methylase DNMT2/TRDMT1 (COG0270; EC 2.1.1.204): FKL89_RS01745 (WP_156861003.1, 522 aa)
- CmoB, tRNA-U34 carboxymethyltransferase CmoB (COG0500; EC 2.5.1.-): FKL89_RS13585 (WP_156863324.1, 233 aa)
- CmoM, tRNA-U34 5-carboxymethoxyuridine methylase CmoM (COG2227; EC:2.1.1.-): FKL89_RS01405 (WP_156860941.1, 573 aa), FKL89_RS05695 (WP_156861846.1, 296 aa), FKL89_RS08110 (WP_162527448.1, 187 aa), FKL89_RS08150 (WP_156862288.1, 214 aa), FKL89_RS11260 (WP_156862843.1, 240 aa), FKL89_RS14675 (WP_156863514.1, 258 aa), FKL89_RS16405 (WP_156863813.1, 244 aa)
- TapT, tRNA-U47 aminocarboxypropyltransferase TapT (COG1187; EC:2.5.1.25): FKL89_RS00495 (WP_162527349.1, 244 aa), FKL89_RS03130 (WP_156861264.1, 196 aa), FKL89_RS05845 (WP_156861872.1, 246 aa), FKL89_RS08650 (WP_156862377.1, 659 aa), FKL89_RS13650 (WP_156863335.1, 247 aa)
- TrmL, tRNA(Leu) C34 or U34 (ribose-2'-O)-methylase TrmL, contains SPOUT domain (COG0219; EC 2.1.1.207): FKL89_RS02700 (WP_156861183.1, 157 aa)
- TrmN6, tRNA1(Val) A37 N6-methylase TrmN6 (COG4123; EC 2.1.1.223): FKL89_RS06620 (WP_238363513.1, 540 aa)
- Trm14, tRNA-G6 N2-methylase Trm14 (COG0116; EC 2.1.1.256): FKL89_RS04040 (WP_181955216.1, 470 aa), FKL89_RS04050 (WP_156861558.1, 74 aa)
- TruA, tRNA-U38,U39,U40 pseudouridine synthase TruA (COG0101; EC 5.4.99.12): FKL89_RS01945 (WP_156861043.1, 266 aa)
- TruB, tRNA-U55 pseudouridine synthase TruB (COG0130; EC 5.4.99.25): FKL89_RS12735 (WP_156863170.1, 309 aa)
Not found in this genome: MiaE (COG4445), Bud32 (COG3642), Pcc1 (COG2892), MnmC (COG4121), CCA1 (COG1746), Cgi121 (COG1617), Gcd14 (COG2519), Pus10 (COG1258), SEN2 (COG1676), Tan1 (COG1818), Thg1 (COG4021), TiaS (COG1571), TmcA (COG1444), TmcAL (COG1323), Trl1 (COG5324), Trm5 (COG2520), TrmFO (COG1206), TrmK (COG2384), TrmO (COG1720), TrmR (COG4122), TrmY (COG1901), Trm1 (COG1867), Trm10 (COG2419), TruD (COG0585), Tyw1 (COG0731), Tyw3 (COG1590),  (COG2117)
